RNA processing > RNA surveillance > exosome complex > associated co-factor activities > Nuclear Exosome Targeting (NEXT) activation complex > component RBM7
Acer truncatum, MapMan bin assignment (PLAZA 5.0)

Identifier: 16.4.1.2.3.2
Parent bin: RNA processing > RNA surveillance > exosome complex > associated co-factor activities > Nuclear Exosome Targeting (NEXT) activation complex

Genes assigned to this bin (1):
- Atru.chr13.2533
